Organism: Ascaris lumbricoides. Proteins placed by automatic annotation (unreviewed entries).

Member: gluconokinase (EC 2.7.1.12). Genes: A0A0M3IJJ6
  D-gluconate + ATP = 6-phospho-D-gluconate + ADP + H(+) [RHEA:19433]
Other members. Genes: A0A0M3I3R3

Pathway: D-gluconate degradation (carbohydrate acid metabolism) in Ascaris lumbricoides.
